Organism: Flavobacterium pectinovorum. Proteins placed by automatic annotation (unreviewed entries).

Member: UDP-3-O-(3-hydroxymyristoyl)glucosamine N-acyltransferase (EC 2.3.1.191). Genes: lpxD (EAH81_05345, A0A502F5T8), lpxD (EAH81_02035, A0A502F7R0)
  a UDP-3-O-[(3R)-3-hydroxyacyl]-alpha-D-glucosamine + a (3R)-hydroxyacyl-[ACP] = a UDP-2-N,3-O-bis[(3R)-3-hydroxyacyl]-alpha-D-glucosamine + holo-[ACP] + H(+) [RHEA:53836]

Pathway: LPS lipid A biosynthesis (bacterial outer membrane biogenesis) in Flavobacterium pectinovorum.
